Organism: Amphiprion ocellaris. Proteins placed by automatic annotation (unreviewed entries).

Sub-pathway: AMP from IMP
Step 1 of 2: adenylosuccinate synthase (EC 6.3.4.4). Genes: ADSSL1 (A0A3Q1B364), ENSAOCG00000012187.2 (A0A3Q1B3V5), ADSS2 (A0A3Q1BQH7)
  IMP + L-aspartate + GTP = N(6)-(1,2-dicarboxyethyl)-AMP + GDP + phosphate + 2 H(+) [RHEA:15753]
Step 2 of 2: adenylosuccinate lyase (EC 4.3.2.2). Genes: ADSL (A0A3Q1CBM2)
  N(6)-(1,2-dicarboxyethyl)-AMP = fumarate + AMP [RHEA:16853]
  (2S)-2-[5-amino-1-(5-phospho-beta-D-ribosyl)imidazole-4-carboxamido]succinate = 5-amino-1-(5-phospho-beta-D-ribosyl)imidazole-4-carboxamide + fumarate [RHEA:23920]

Pathway: AMP biosynthesis via de novo pathway (purine metabolism) in Amphiprion ocellaris.
